Organism: Actinidia chinensis
Source: MapMan bin assignment (PLAZA 5.0)

Genes assigned to this bin (2):
- Actinidia23117
- Actinidia14138

MapMan bin: RNA biosynthesis > RNA polymerase II-dependent transcription > transcription co-activation > SAGA complex > DUB histone deubiquitinating module > component UBP22
Identifier: 15.3.4.3.2.2
Parent bin: RNA biosynthesis > RNA polymerase II-dependent transcription > transcription co-activation > SAGA complex > DUB histone deubiquitinating module
